Glycerol degradation via glycerol kinase pathway in Oceaniradius stylonematis

Class: Polyol metabolism. Proteins placed by automatic annotation (unreviewed entries).

Sub-pathway: sn-glycerol 3-phosphate from glycerol
Step 1 of 1: glycerol kinase (EC 2.7.1.30). Genes: glpK (DEM25_013545, A0A3A8A5S7)
  glycerol + ATP = sn-glycerol 3-phosphate + ADP + H(+) [RHEA:21644]
